Regulon: Pbr025316.1 targets
Species: Pyrus bretschneideri
Database: PlantRegMap
Method: promoter scan with the factor's binding motif, no further support

Genes with the motif in their promoter (47):
Pbr001194.1, Pbr028012.1, Pbr005634.1, Pbr013125.1, Pbr029701.1, Pbr020913.1, Pbr019305.1, Pbr022201.1, Pbr015749.1, Pbr004255.1, Pbr036904.1, Pbr037318.1, Pbr005960.1, Pbr022171.1, Pbr012785.1, Pbr027895.1, Pbr021066.1, Pbr013992.1, Pbr011091.1, Pbr031156.1, Pbr014820.1, Pbr042771.1, Pbr011214.1, Pbr001291.1, Pbr020843.1,
Pbr017586.1, Pbr022875.1, Pbr000126.1, Pbr003849.1, Pbr002533.1, Pbr015237.1, Pbr036977.1, Pbr017677.1, Pbr012601.1, Pbr032079.1, Pbr040411.1, Pbr018521.1, Pbr028654.2, Pbr039307.2, Pbr029539.1, Pbr015902.1, Pbr000018.1, Pbr019192.1, Pbr016830.1, Pbr033254.1, Pbr017001.1, Pbr042165.1
